LOC103840827 targets
Brassica rapa, PlantRegMap

Product: ethylene-responsive transcription factor ERF019
Method: promoter motif matches that lie in conserved elements or pass the FunTFBS conservation filter

Targets with a functional binding site (FunTFBS) (561):
LOC103874350, LOC103872970, LOC103854137, LOC103863808, LOC103862163, LOC103864946, LOC103854459, LOC103855177, LOC103859308, LOC103846578, LOC103841060, LOC103833578, LOC103859547, LOC103863615, LOC103833982, LOC103858892, LOC103869735, LOC103841319, LOC103875190, LOC103848933, LOC103837976, LOC103828105, LOC103871418, LOC103860430, LOC103850194,
LOC103858385, LOC103855845, LOC103850078, LOC103861619, LOC103862336, LOC103869709, TRNAQ-CUG, LOC103846013, LOC103855911, LOC103847205, LOC103875230, LOC103828579, LOC103864305, LOC103841921, LOC103853578, LOC103872315, LOC103859307, LOC103853779, LOC103859443, LOC103865503, LOC103838606, LOC103868701, LOC103842477, LOC103853393, LOC103838155,
LOC103860528, LOC103856694, LOC103859543, LOC103828213, LOC103849282, LOC103830343, LOC103829671, LOC103838559, LOC103843692, LOC103830295, LOC103859044, LOC103870376, LOC103857702, LOC103869627, LOC103857938, LOC103842935, LOC103829480, LOC103866049, LOC103875084, LOC103852273, LOC103846785, LOC103837638, LOC103839629, LOC103830654, LOC103831004,
LOC103831954, LOC103865016, LOC103864020, TRNAH-GUG, LOC103842306, LOC103859699, LOC103868930, LOC103829453, LOC103847331, LOC103866607, LOC103831860, LOC103854624, LOC103856361, LOC103835821, LOC103832873, LOC103832820, LOC103865728, LOC103827676, LOC103837186, LOC103829223, LOC103856834, LOC103834105, LOC103858107, LOC103868560, LOC103850047,
LOC103836991, LOC103857823, LOC103857597, TRNAS-CGA, LOC103871274, LOC103853337, LOC103838116, LOC103864265, LOC103833094, LOC103855721, LOC103857606, LOC103834465, LOC103874901, LOC103845250, LOC103854967, LOC103837741, LOC103874985, LOC103859353, LOC103835484, LOC103835899, LOC103855656, LOC103867243, LOC103869200, LOC103874045, LOC103845333,
LOC103830448, LOC103842559, LOC103868872, LOC103842151, LOC103859135, LOC103829084, LOC103841515, LOC103859830, LOC103872843, LOC103873196, LOC103857842, LOC103832060, LOC103851636, LOC103865677, LOC103855296, LOC103847360, LOC103864699, LOC103854266, LOC103860142, LOC103874316, LOC103858052, LOC103840670, LOC103834752, LOC103872500, LOC103834441,
LOC103842040, LOC103871011, LOC103866623, LOC103839241, LOC103845297, LOC103842361, LOC103869034, LOC103832065, LOC103830622, LOC103866713, LOC103866388, LOC103853005, LOC103854821, LOC103844558, LOC103828964, LOC103855124, LOC103867792, LOC103861535, LOC103831542, LOC103839511, LOC103843972, LOC103853549, LOC103846234, LOC103837571, LOC103859143,
LOC103861569, LOC103865632, LOC103864295, LOC103840580, LOC103847256, LOC103827626, LOC103851184, LOC103850575, LOC103850953, LOC103847595, LOC103870264, LOC103862682, LOC103837796, LOC103838515, LOC103841511, LOC103833677, LOC103859047, LOC103864141, LOC103829558, LOC103855829, LOC103852638, LOC103830124, LOC103856042, LOC103842855, LOC103862491,
LOC103858108, LOC103858198, LOC103872031, LOC103851028, LOC103830312, LOC103874134, LOC103851882, LOC103867900, LOC103840013, LOC103829296, LOC103856952, LOC103867407, LOC103866873, LOC103855793, LOC103859167, LOC103872338, LOC103873083, LOC103835796, LOC103843691, LOC103860764, LOC103834207, LOC103874210, LOC103836514, LOC103864842, LOC103836990,
LOC103842288, LOC103841739, LOC103853382, LOC103832310, LOC103871481, LOC103845185, LOC103872567, LOC103873049, LOC103860084, LOC103831576, LOC103839260, LOC103851721, LOC103851768, LOC103866700, LOC103840487, LOC103836455, LOC103837217, LOC103836739, LOC103847273, LOC103854982, LOC103841661, LOC103842632, LOC103842879, LOC103867727, LOC103862149,
LOC103861632, LOC103849673, LOC103834156, LOC103858392, LOC103858739, LOC103830329, LOC103852792, LOC103842689, TRNAR-ACG, LOC103845760, LOC103844789, LOC103849448, LOC103857221, LOC103839825, LOC103851724, LOC103850359, LOC103871955, LOC103833187, LOC103833737, LOC103831720, LOC103831039, LOC103832037, LOC103859765, LOC103865496, LOC103828814,
LOC103864263, LOC103865806, LOC103866133, LOC103848593, LOC103872518, LOC103854772, LOC103834139, LOC103846860, LOC103873237, LOC103859040, LOC103862582, LOC103842414, LOC103864319, LOC103833572, LOC103866869, LOC103869884, LOC103832949, LOC103862636, LOC103863026, TRNAY-GUA, LOC103827597, LOC103847576, LOC103875300, LOC103833891, LOC103861247,
LOC103832115, LOC103859825, LOC103864050, LOC103842224, LOC103845807, LOC103856126, LOC103852643, LOC103863414, LOC103863416, LOC103839029, LOC103841216, LOC103838335, LOC103870888, LOC103841116, LOC103832563, LOC103852552, LOC103847598, LOC103835235, LOC103836841, LOC103836440, LOC103874455, LOC103841401, LOC103859301, LOC103869796, LOC103829804,
LOC103864743, LOC103854862, LOC103831302, LOC103853641, LOC103831544, LOC103848455, LOC103851790, LOC103872105, LOC103827600, LOC103828365, LOC103827924, LOC103849131, LOC103852551, LOC103864688, LOC103832333, LOC103833650, LOC103859410, LOC103844752, LOC103858760, LOC103834625, LOC103830982, LOC103868756, LOC103832092, LOC103828538, LOC103854463,
LOC103833399, LOC103845296, LOC103853579, LOC103832970, LOC103837500, LOC103871018, LOC103851314, LOC103845618, LOC103842126, LOC103841311, LOC103846430, LOC103846208, LOC103842098, LOC103846011, LOC103856218, LOC103874048, LOC103857775, LOC103846520, LOC103856362, LOC103853973, LOC103848352, LOC103831053, LOC103839609, LOC103869718, LOC103874641,
LOC103870682, LOC103863852, LOC103839514, LOC103850909, LOC103867091, LOC103857342, TRNAT-CGU, TRNAE-CUC, LOC103847508, LOC103832232, LOC103829546, LOC103863497, LOC103861347, LOC103867358, LOC103835740, LOC103867948, LOC103836669, LOC103861149, LOC103845252, LOC103858889, LOC103838340, LOC103840033, LOC103852146, LOC103832835, LOC103847555,
LOC103873700, LOC103867571, LOC103840442, LOC103832352, LOC103831007, LOC103840845, LOC103867130, LOC103855991, LOC103868617, LOC103856689, LOC103851142, LOC103859869, LOC103850821, LOC103863195, LOC103862407, LOC103859787, LOC103836977, LOC103857933, LOC103873452, LOC103857198, LOC103835901, LOC103830175, LOC103870491, LOC103844603, LOC103872590,
LOC103858147, LOC103861863, LOC103855686, LOC103837871, LOC103838652, LOC103835351, LOC103850862, LOC103840811, LOC103846389, LOC103829958, LOC103871152, LOC103874819, LOC103835806, LOC103874017, LOC103855112, LOC103865588, LOC103830450, LOC103847713, LOC103860646, LOC103848582, LOC103854382, LOC103829527, LOC103868205, LOC103863020, LOC103866111,
LOC103872671, LOC103834206, LOC103874902, LOC103872275, LOC103854406, LOC103874578, LOC103855422, LOC103843519, LOC103847452, LOC103854396, LOC103864666, LOC103855172, LOC103872811, LOC103869042, LOC103846295, LOC103835398, LOC103872314, LOC103843974, LOC103861499, LOC103843008, LOC103867344, LOC103857182, LOC103849775, LOC103875460, LOC103875301,
LOC103855247, LOC103845047, LOC103842298, LOC103867324, LOC103871921, LOC103850572, LOC103847008, LOC103845617, LOC103871053, LOC103845001, LOC103850310, LOC103842090, LOC103839176, LOC103866031, LOC103848880, LOC103851625, LOC103844868, LOC103851414, LOC103847307, LOC103859411, LOC103855344, LOC103870530, LOC103834759, LOC103871139, LOC103841919,
LOC103868152, LOC103836512, LOC103831316, LOC103857555, LOC103843518, LOC103831258, LOC103869740, LOC103853018, LOC103841818, LOC103834047, LOC103843424, LOC103870700, LOC103839604, LOC103859082, LOC103842746, LOC103851258, LOC103868731, LOC103837231, LOC103846783, LOC103846149, LOC103830608, LOC103850429, LOC103861418, LOC103854863, LOC103830210,
LOC103830397, LOC103842207, LOC103865941, LOC103834101, LOC103860932, LOC103858246, LOC103864381, LOC103870778, LOC103859083, LOC103830938, LOC103837936, LOC103871546, LOC103870544, LOC103834858, LOC103834778, LOC103835470, LOC103872938, LOC103862440, LOC103861893, LOC103846022, LOC103836204, LOC103863854, LOC103853551, LOC103861112, LOC103864851,
LOC103854427, LOC103836025, LOC103869882, LOC103838204, LOC103868920, LOC103831173, LOC103853938, LOC103850369, LOC103833973, LOC103846034, LOC103865589

Targets with a motif in a conserved element (1579):
LOC103856886, LOC103829941, LOC103874363, LOC103834220, LOC103839449, LOC103837581, LOC103859413, LOC103833420, LOC103861600, LOC103868926, LOC103850127, LOC103871882, LOC103831147, LOC103828120, LOC103851319, LOC103867588, LOC103850780, LOC103855637, LOC103873515, LOC103836144, LOC103842629, LOC103847362, LOC103866152, LOC103853955, LOC103863426,
LOC103847690, TRNAS-GCU, LOC103873754, LOC103829063, LOC103873568, LOC103845836, LOC103865527, LOC103838449, LOC103875119, LOC103863423, LOC103849728, LOC103844233, LOC103845852, LOC103842762, LOC103827608, LOC103837974, LOC103853240, LOC103855180, LOC103845524, LOC103855167, LOC103832461, LOC103844699, LOC103867484, LOC103851018, LOC103845221,
LOC103870658, LOC103847286, LOC103828434, LOC103842542, LOC103856871, LOC103839174, LOC103865340, LOC103861296, LOC103865395, LOC103832216, LOC103864032, LOC103858900, LOC103841437, LOC103850513, LOC103847175, LOC103851194, LOC103855939, LOC103835182, LOC103855940, LOC103870713, LOC103859596, LOC103850074, LOC103865938, LOC103855151, LOC103846109,
LOC103837365, LOC103851114, LOC103831867, LOC103856506, LOC103845980, LOC103859688, LOC103845271, LOC103832579, LOC103834253, LOC103848172, LOC103849404, LOC103831803, LOC103871950, LOC103850402, LOC103843497, LOC103859582, LOC103842690, LOC103835598, LOC103828545, LOC103836469, LOC103867314, LOC103874283, LOC103839127, LOC103854519, LOC103863277,
LOC103846285, LOC103874675, LOC103859287, LOC103839051, LOC103837367, LOC103857407, LOC103835171, LOC103868725, LOC103875430, LOC103862813, LOC103835101, LOC103857686, LOC103845623, LOC103851867, LOC103842082, LOC103844636, LOC103832557, LOC103865352, LOC103840453, LOC103835800, LOC103871526, LOC103869907, LOC103851649, LOC103842129, LOC103853789,
LOC103866222, LOC103865282, LOC103833789, LOC103872899, LOC103857383, LOC103843684, LOC103833166, LOC103860642, LOC103870725, TRNAR-UCG, LOC103863425, LOC103874147, LOC103832353, LOC103830987, LOC103854047, LOC103848477, LOC103832015, LOC103870277, LOC103864425, LOC103872735, LOC103872434, LOC103860202, LOC103864199, LOC103844749, LOC103847338,
LOC103846647, LOC103846359, LOC103830281, LOC103844019, TRNAA-AGC, LOC103845825, LOC103864242, LOC103863898, LOC103844310, LOC103859331, TRNAI-AAU, LOC103866432, LOC103838144, LOC103871371, LOC103841554, LOC103874233, LOC103845179, LOC103870656, LOC103871797, LOC103827642, LOC103863405, LOC103865593, LOC103866495, LOC103830805, LOC103872591,
LOC103869694, LOC103874109, LOC103834141, LOC103845117, LOC103869701, LOC103870046, LOC103851137, LOC103861051, LOC103847368, LOC103844080, LOC103843343, LOC103873957, LOC103852869, LOC103842175, LOC103837717, LOC103872195, LOC103845981, LOC103870533, LOC103838164, LOC103834426, LOC103851799, LOC103864350, LOC103870185, LOC103860359, LOC103865019,
LOC103851837, LOC103862372, LOC103844332, LOC103841455, LOC103866480, LOC103871013, LOC103835204, LOC103845729, LOC103874198, LOC103854937, LOC103830399, LOC103862101, TRNAG-CCC, LOC103842304, LOC103845003, LOC103861997, LOC103867395, LOC103865438, TRNAS-UGA, LOC103843434, LOC103862100, LOC103861441, LOC103859666, LOC103864270, LOC103860832,
LOC103873803, LOC103838139, LOC103865566, LOC103864484, LOC103858915, LOC103853997, LOC103862963, LOC103846943, TRNAC-GCA, LOC103859327, LOC103853218, LOC103866296, LOC103835172, LOC103831049, LOC103836703, LOC103856511, LOC103864356, LOC103856053, LOC103853623, LOC103857441, LOC103837602, LOC103862891, LOC103828172, LOC103849855, LOC103848846,
LOC103847158, LOC103851606, LOC103834543, LOC103864343, LOC103860558, LOC103834192, LOC103870262, LOC103842177, LOC103855197, LOC103833190, LOC103869424, LOC103873764, LOC103870527, LOC103862726, LOC103842355, LOC103828477, LOC103871408, LOC103828555, LOC103870345, LOC103837695, LOC103842112, LOC103868757, LOC103843505, LOC103872306, LOC103861261,
LOC103858123, LOC103857802, LOC103871151, LOC103834696, LOC103855651, LOC103845095, LOC103868982, LOC103859419, LOC103831878, LOC103843956, LOC103870784, LOC103861695, LOC103863315, LOC103855458, LOC103846975, LOC103845712, LOC103837839, LOC103860037, LOC103828476, LOC103833834, LOC103875220, LOC103859404, LOC103850415, LOC103833987, LOC103836416,
LOC103842696, LOC103870581, LOC103860812, LOC103830172, LOC103829989, LOC103842778, LOC103870083, LOC103856717, LOC103845461, TRNAP-UGG, LOC103837603, LOC103873533, LOC103841160, LOC103853460, LOC103844845, LOC103873043, LOC103830492, LOC103857705, LOC103830370, LOC103849146, LOC103854481, LOC103851214, LOC103841669, LOC103851136, LOC103868951,
LOC103869116, LOC103834838, LOC103838240, LOC103855689, LOC103843593, LOC103836638, LOC103830398, LOC103850699, LOC103836630, LOC103871200, LOC103842772, LOC103827790, LOC103840034, LOC103855880, LOC103832595, LOC103853557, LOC103838881, LOC103840895, LOC103864717, LOC103851079, LOC103872580, LOC103866208, LOC103874539, LOC103869077, LOC103846760,
LOC103833745, LOC103842684, LOC103868723, LOC103873170, LOC103830761, LOC103873726, LOC103829369, LOC103848644, LOC103842541, LOC103847119, LOC103873014, LOC103842324, LOC103833790, LOC103842144, LOC103847515, LOC103846968, LOC103843515, LOC103866828, LOC103850584, LOC103846822, LOC103868110, LOC103832215, LOC103869040, LOC103837601, LOC103835168,
LOC103854781, LOC103850236, LOC103867839, LOC103858115, LOC103863507, LOC103831756, LOC103831560, LOC103855502, LOC103870843, LOC103854645, LOC103829813, LOC103842499, LOC103872656, LOC103866088, LOC103864289, LOC103862654, LOC103851573, LOC103829517, LOC103871228, LOC103869567, LOC103827741, LOC103834312, LOC103874040, LOC103859155, LOC103835935,
LOC103856530, LOC103862456, LOC103856430, LOC103860462, LOC103838936, LOC103869018, LOC103832929, LOC103834191, LOC103867058, LOC103843356, LOC103860127, LOC103828592, LOC103843190, LOC103853266, LOC103866935, LOC103840406, LOC103837370, LOC103837476, LOC103847417, LOC103869657, LOC103850602, LOC103864256, LOC103853303, LOC103844062, LOC103855520,
LOC103867765, LOC103843155, LOC103858127, LOC103831909, LOC103851859, TRNASTOP-CUA, LOC103865678, LOC103849909, LOC103868135, LOC103851725, LOC103850798, LOC103860826, LOC103846395, LOC103837477, LOC103869601, LOC103855136, LOC103834925, LOC103851765, LOC103847968, LOC103849290, LOC103861071, LOC103860308, LOC103831863, LOC103865327, LOC103840782,
LOC103828360, LOC103843027, LOC103839075, LOC103865835, LOC103858563, LOC103862112, LOC103870425, LOC103835304, LOC103859322, LOC103867456, LOC103854751, LOC103870348, LOC103861646, LOC103840509, LOC103827735, LOC103862122, LOC103837187, LOC103871897, LOC103854362, LOC103853829, LOC103834440, LOC103857406, LOC103843752, LOC103852670, LOC103861350,
LOC103845651, LOC103865235, LOC103837852, LOC103842896, LOC103832101, LOC103853317, LOC103875289, LOC103831399, LOC103864168, LOC103870808, LOC103853859, LOC103871234, LOC103838526, LOC103839194, LOC103836282, LOC103871217, LOC103848774, LOC103867877, LOC103850178, LOC103842199, LOC103834962, LOC103855131, LOC103859895, LOC103834664, LOC103827918,
LOC103859084, LOC103849483, LOC103833171, LOC103845812, TRNAV-UAC, LOC103844400, LOC103839030, TRNAW-CCA, LOC103851970, LOC103859808, LOC103828169, LOC103847133, LOC103850620, LOC103834209, LOC103853731, LOC103860738, LOC103859239, LOC103859388, LOC103854257, LOC103864015, LOC103863504, LOC103855867, LOC103873006, LOC103828276, LOC103829319,
TRNAI-UAU, LOC103871886, LOC103830590, LOC103859101, LOC103860306, LOC103842377, LOC103844738, LOC103870666, LOC103867114, LOC103866724, LOC103838686, LOC103859125, LOC103866193, LOC103865428, LOC103834517, LOC103847227, LOC103853538, LOC103851798, LOC103870638, LOC103864119, LOC103861749, LOC103833194, LOC103847235, LOC103861075, LOC103873833,
LOC103847250, LOC103854166, LOC103838140, LOC103860097, LOC103848509, LOC103856434, LOC103875085, LOC103849971, LOC103828577, LOC103832928, LOC103840048, LOC103843235, LOC103858361, LOC103866446, LOC103859456, LOC103847539, LOC103847544, LOC103829334, LOC103827611, LOC103835714, LOC103855447, LOC103855811, LOC103856889, LOC103842651, LOC103855275,
LOC103850318, LOC103835944, LOC103867502, LOC103832876, LOC103845025, LOC103846610, LOC103866190, LOC103836044, TRNAE-UUC, LOC103859024, LOC103855135, LOC103847982, LOC103865828, LOC103867272, LOC103864713, LOC103841694, LOC103854349, LOC103874665, LOC103865484, LOC103872855, LOC103866981, LOC103841294, LOC103873879, LOC103837876, LOC103868104,
LOC103850676, LOC103841549, LOC103872048, LOC103874628, LOC103839189, LOC103842650, LOC103841163, LOC103830078, LOC103870207, LOC103851788, LOC103859457, LOC103855059, LOC103843591, LOC103870976, LOC103859035, LOC103853367, LOC103829960, LOC103844258, LOC103856249, LOC103833848, LOC103841057, LOC103871799, LOC103842183, LOC103866875, LOC103874059,
LOC103835133, LOC103843672, LOC103875021, LOC103845370, LOC103846378, LOC103856268, LOC103846293, LOC103834128, LOC103836284, LOC103836051, LOC103839501, TRNAD-GUC, LOC103870037, LOC103865336, LOC103866593, LOC103833989, LOC103872335, TRNAV-CAC, LOC103851431, LOC103855439, LOC103861041, LOC103850708, LOC103858979, LOC103848915, LOC103865774,
LOC103857079, LOC103870995, LOC103834111, LOC103835288, LOC103870511, LOC103837847, LOC103827664, LOC103848033, LOC103870811, LOC103845804, TRNAL-CAG, LOC103831830, LOC103834876, LOC103836645, LOC103865481, LOC103870026, LOC103859418, LOC103868550, LOC103860875, LOC103871991, LOC103841977, LOC103874540, LOC103861891, LOC103872740, LOC103852053,
LOC103857128, LOC103861671, LOC103830344, LOC103859039, LOC103851863, LOC103866795, LOC103850445, LOC103848884, LOC103866682, LOC103875342, LOC103853790, LOC103844997, LOC103834506, LOC103853830, LOC103838238, LOC103841059, LOC103843773, LOC103852010, LOC103874226, LOC103840224, LOC103829272, LOC103855455, LOC103837904, LOC103845700, LOC103828668,
LOC103851941, LOC103856985, LOC103836400, LOC103853645, LOC103835390, LOC103839067, LOC103867366, LOC103860880, LOC103867519, LOC103855636, LOC103827838, LOC103840945, LOC103832455, LOC103870190, LOC103839659, LOC103864187, LOC103870223, LOC103859886, LOC103870624, LOC103872571, LOC103843671, LOC103862719, LOC103862351, LOC103858359, LOC103844331,
LOC103872679, LOC103866317, LOC103833309, LOC103855518, LOC103841606, LOC103835372, LOC103843674, LOC103839263, LOC103830478, LOC103855936, LOC103831441, LOC103842178, LOC103841233, LOC103865249, LOC103873941, LOC103863424, LOC103868279, LOC103842255, LOC103865246, LOC103828155, LOC103861618, LOC103831288, LOC103849243, LOC103866360, LOC103856556,
LOC103851511, LOC103863678, LOC103865747, LOC103863997, LOC103864154, LOC103835676, LOC103874564, LOC103870810, LOC103858048, LOC103855215, LOC103860907, LOC103841916, LOC103862018, LOC103869952, LOC103856545, LOC103860478, LOC103836609, LOC103846991, LOC103862904, LOC103830476, LOC103871898, LOC103829910, LOC103862233, LOC103863270, LOC103845241,
LOC103829164, LOC103868925, LOC103867666, LOC103850875, LOC103860386, LOC103847166, LOC103838095, LOC103855428, LOC103871983, LOC103871291, LOC103846289, LOC103872554, LOC103833482, LOC103865027, LOC103865867, LOC103863469, LOC103829606, LOC103866118, LOC103874166, LOC103875109, LOC103831920, LOC103859818, LOC103828589, LOC103855068, LOC103868849,
LOC103829085, LOC103846843, TRNAM-CAU, LOC103834934, LOC103867589, LOC103866490, LOC103843500, LOC103856965, LOC103875290, LOC103845612, LOC103855408, LOC103839702, LOC103871554, LOC103836045, LOC103858446, LOC103841396, LOC103839325, LOC103836198, LOC103837503, LOC103866496, LOC103867141, LOC103869412, LOC103852176, LOC103828547, LOC103839105,
LOC103858863, LOC103871434, LOC103841740, LOC103860039, LOC103871858, LOC103867269, LOC103859414, LOC103871585, LOC103866774, LOC103829368, LOC103844949, LOC103827950, LOC103860158, LOC103864088, LOC103846374, LOC103865855, LOC103864030, LOC103843816, LOC103858584, LOC103859288, LOC103849768, LOC103832773, LOC103834172, LOC103830632, LOC103832772,
LOC103859086, LOC103873982, LOC103852060, LOC103872332, LOC103849071, LOC103871373, LOC103249142, LOC103836215, LOC103831212, LOC103846817, LOC103869122, LOC103859054, LOC103859846, LOC103849517, LOC103851032, LOC103844063, LOC103872088, LOC103835526, LOC103873205, LOC103828051, LOC103859616, LOC103851524, LOC103866365, LOC103872473, LOC103840678,
LOC103865917, LOC103846105, LOC103854779, LOC103854684, LOC103839746, LOC103831683, LOC103830395, LOC103855138, LOC103855500, LOC103868179, TRNAA-CGC, LOC103841912, LOC103836038, LOC103858673, LOC103847906, LOC103844401, LOC103835418, LOC103870456, LOC103855407, LOC103844259, LOC103866322, LOC103843028, LOC103871453, LOC103851570, LOC103831211,
LOC103850233, LOC103864437, LOC103850741, LOC103830444, LOC103872846, TRNAV-GAC, LOC103846035, LOC103828188, LOC103856187, LOC103835256, LOC103837682, LOC103848923, LOC103835673, LOC103844465, LOC103860617, LOC103854648, LOC103852360, LOC103854311, LOC103846587, LOC103844864, LOC103828507, LOC103850180, LOC103847317, LOC103856801, LOC103851504,
LOC103847167, LOC103855622, LOC103851526, LOC103873310, LOC103846190, LOC103855154, LOC103848419, LOC103842588, LOC103848914, LOC103870780, LOC103842498, LOC103871455, LOC103837238, LOC103871761, LOC103832177, LOC103847083, LOC103843266, LOC103862536, LOC103843775, LOC103866117, LOC103840718, LOC103849057, LOC103841660, LOC103837369, LOC103857899,
LOC103847153, LOC103863500, LOC103854143, LOC103861327, LOC103869485, TRNAL-AAG, LOC103837672, LOC103832884, LOC103833903, LOC103851782, LOC103829151, LOC103850804, LOC103868500, TRNAK-UUU, LOC103836259, LOC103871093, LOC103855836, LOC103874335, LOC103832767, LOC103856497, LOC103863943, LOC103851819, LOC103844622, LOC103843955, LOC103831501,
TRNAL-UAG, LOC103855618, LOC103866672, LOC103839903, LOC103847272, LOC103848569, LOC103870842, LOC103870970, LOC103832713, LOC103838562, LOC103847419, LOC103828928, TRNAT-UGU, LOC103845888, LOC103828093, LOC103867715, LOC103855882, LOC103847575, LOC103870069, LOC103865722, LOC103863397, LOC103866931, LOC103860706, LOC103830704, LOC103843944,
LOC103842054, LOC103855617, LOC103850334, LOC103836952, LOC103853276, LOC103838776, LOC103864062, LOC103829111, LOC103846873, LOC103841699, LOC103832170, LOC103855704, LOC103844391, LOC103835733, LOC103844386, LOC103873398, LOC103832398, LOC103847159, LOC103867702, LOC103836454, LOC103866186, LOC103873511, LOC103849359, LOC103858885, LOC103851121,
LOC103864952, LOC103837738, LOC103866289, LOC103838385, LOC103864223, LOC103843406, LOC103872046, LOC103870171, LOC103851752, LOC103853097, LOC103872522, LOC103855984, LOC103863374, LOC103873979, LOC103854633, LOC103843783, LOC103829602, LOC103854940, LOC103845262, LOC103856609, LOC103854467, LOC103841026, TRNAN-GUU, LOC103845103, LOC103869757,
LOC103831868, LOC103843548, LOC103843638, LOC103859319, LOC103838416, LOC103829143, LOC103845320, LOC103847121, LOC103844776, LOC103846500, LOC103838043, LOC103849665, LOC103847190, LOC103863427, LOC103866366, LOC103865283, LOC103831704, LOC103848291, LOC103833699, LOC103865591, LOC103845248, LOC103871514, LOC103871591, LOC103872035, LOC103860746,
LOC103857484, LOC103837897, LOC103864153, LOC103828059, LOC103852706, LOC103841367, LOC103829841, LOC103866930, LOC103835566, LOC103857483, LOC103870641, LOC103850681, LOC103852717, LOC103867517, LOC103870586, LOC103847420, LOC103850138, LOC103866559, LOC103834366, LOC103857402, LOC103848416, LOC103855456, LOC103848811, LOC103837405, LOC103840431,
LOC103837787, LOC103842430, LOC103827954, LOC103866990, LOC103875379, LOC103872304, LOC103860950, LOC103837076, LOC103860871, LOC103835029, LOC103846499, LOC103870443, LOC103873950, LOC103866241, LOC103875391, LOC103840553, LOC103831688, LOC103837509, LOC103838394, LOC103863384, LOC103855624, LOC103853336, LOC103835051, LOC103854273, LOC103848511,
LOC103858913, LOC103864260, LOC103866853, LOC103847366, LOC103853229, LOC103871618, LOC103870346, LOC103865086, LOC103830986, LOC103845425, LOC103848816, LOC103866103, LOC103864288, LOC103864292, LOC103873348, LOC103853694, LOC103845265, LOC103834885, LOC103840061, LOC103844582, LOC103854973, LOC103831575, LOC103855242, LOC103861439, LOC103871895,
LOC103848997, LOC103827598, LOC103833528, LOC103863418, LOC103859011, TRNAV-AAC, LOC103873188, LOC103830527, LOC103847541, LOC103835147, LOC103847980, LOC103845084, LOC103858142, LOC103855785, LOC103844367, LOC103864160, LOC103841222, LOC103865457, LOC103862642, LOC103864291, LOC103862129, LOC103870734, LOC103837921, LOC103846080, LOC103842904,
LOC103871282, LOC103867518, LOC103867060, LOC103856312, LOC103867082, LOC103846977, LOC103830261, LOC103838351, LOC103833554, LOC103856784, LOC103864697, TRNAS-AGA, LOC103856148, LOC103870895, LOC103849206, LOC103828597, LOC103836249, LOC103872950, LOC103869515, LOC103871628, LOC103858512, LOC103832016, LOC103871034, LOC103856802, LOC103829668,
LOC103843854, LOC103871190, LOC103835998, LOC103866115, LOC103846474, LOC103832839, LOC103851385, LOC103857301, LOC103849719, LOC103837669, LOC103870196, LOC103874327, LOC103853539, LOC103850040, LOC103835209, LOC103848014, LOC103872468, LOC103849153, LOC103875416, LOC103852543, LOC103829081, LOC103835853, LOC103874037, LOC103860803, LOC103852725,
LOC103836697, LOC103847558, LOC103870600, LOC103841960, LOC103856744, LOC103846476, LOC103834112, LOC103865991, LOC103862295, LOC103861568, LOC103869454, LOC103855280, LOC103872793, LOC103827837, LOC103871885, LOC103845554, LOC103831658, LOC103834439, LOC103855534, LOC103830358, LOC103835739, LOC103831397, LOC103857919, LOC103859109, LOC103866282,
LOC103841462, LOC103839144, LOC103872822, LOC103847069, LOC103846909, LOC103838223, LOC103870104, LOC103848046, LOC103851974, LOC103867475, LOC103844092, LOC103829277, LOC103859132, LOC103836432, LOC103842785, LOC103858995, LOC103843649, LOC103843738, LOC103847123, LOC103869699, LOC103834523, LOC103839096, LOC103843376, LOC103834528, LOC103845218,
LOC103843633, LOC103843375, LOC103850998, LOC103853279, LOC103840461, LOC103847670, LOC103846309, LOC103850165, LOC103874992, LOC103843811, LOC103870973, LOC103854324, LOC103856155, LOC103865942, LOC103850769, LOC103859554, LOC103827616, LOC103847264, LOC103866102, LOC103827829, LOC103850250, LOC103831648, LOC103865291, LOC103860940, LOC103845418,
LOC103853592, LOC103854496, LOC103830723, LOC103866632, LOC103874612, LOC103842575, LOC103874313, LOC103851558, LOC103828142, LOC103854992, LOC103855195, LOC103858887, LOC103842244, LOC103856718, LOC103870873, LOC103836907, LOC103865723, LOC103831819, LOC103857795, LOC103871466, LOC103847290, LOC103872712, LOC103856405, LOC103852714, LOC103851432,
LOC103871569, LOC103874743, LOC103864740, LOC103837606, LOC103833400, LOC103865090, LOC103839055, LOC103829455, LOC103860553, LOC103853626, LOC103851069, LOC103832023, LOC103850679, LOC103861927, LOC103848830, LOC103872390, LOC103835923, LOC103868237, LOC103866772, LOC103863428, LOC103828187, LOC103851301, LOC103867521, LOC103835831, LOC103846584,
LOC103855586, TRNAA-UGC, LOC103847173, LOC103854252, LOC103860312, LOC103873407, LOC103854661, LOC103857054, LOC103831134, LOC103874907, LOC103868649, LOC103847236, LOC103864873, LOC103844226, LOC103859651, LOC103873863, LOC103861294, LOC103863124, LOC103842092, LOC103841784, LOC103837324, LOC103843002, TRNAF-GAA, LOC103830738, LOC103843815,
LOC103865088, LOC103873859, LOC103864351, LOC103874338, LOC103857063, LOC103862248, LOC103870468, LOC103829276, LOC103837670, LOC103871564, LOC103837893, LOC103866402, LOC103859128, LOC103839979, LOC103870457, LOC103853248, LOC103859821, LOC103855619, LOC103871655, LOC103868378, LOC103860410, LOC103857605, LOC103871904, LOC103863604, LOC103831824,
LOC103834960, LOC103873201, LOC103862482, LOC103842571, LOC103856715, LOC103828558, LOC103872745, LOC103859328, LOC103875226, LOC103873861, LOC103845247, LOC103858145, LOC103865365, LOC103869658, LOC103840067, LOC103846906, LOC103855445, LOC103847942, LOC103834020, LOC103834585, LOC103846383, LOC103834428, LOC103836467, LOC103866694, LOC103846898,
LOC103858372, LOC103850158, LOC103850961, LOC103842719, LOC103828361, LOC103867182, LOC103860007, LOC103838115, LOC103843282, LOC103856429, LOC103832441, LOC103848510, LOC103851047, LOC103871397, LOC103873938, LOC103872323, LOC103843464, LOC103873727, LOC103839639, LOC103858687, LOC103859100, LOC103870837, LOC103865199, LOC103871932, LOC103845181,
LOC103846023, LOC103863245, LOC103870791, LOC103862267, TRNAG-GCC, LOC103838548, LOC103862481, LOC103857361, LOC103855425, LOC103829116, LOC103873910, LOC103843329, LOC103837868, LOC103855214, LOC103846468, LOC103832474, LOC103852481, LOC103872403, LOC103859882, LOC103859887, LOC103832540, LOC103849612, LOC103837776, LOC103860271, LOC103830178,
LOC103851318, LOC103868618, LOC103850296, LOC103873761, LOC103841528, LOC103861911, LOC103860166, LOC103874225, LOC103844234, LOC103841125, LOC103828201, LOC103872709, LOC103844969, LOC103852069, LOC103859653, LOC103862412, LOC103856528, LOC103868182, LOC103841529, LOC103843220, LOC103830582, LOC103868607, LOC103858508, LOC103836910, LOC103857991,
LOC103856316, LOC103849297, LOC103875164, LOC103870427, LOC103863803, LOC103860926, LOC103862623, LOC103831911, LOC103869049, LOC103846757, LOC103873088, LOC103843958, LOC103833076, LOC103846188, LOC103856750, LOC103837129, LOC103832556, LOC103845023, LOC103832397, LOC103858432, LOC103831588, LOC103870528, LOC103833739, LOC103865611, LOC103851133,
LOC103843707, LOC103854213, LOC103854347, LOC103841308, LOC103860557, LOC103856869, LOC103872090, LOC103853178, LOC103841150, LOC103847962, LOC103857200, LOC103859290, LOC103863944, LOC103837061, LOC103872715, LOC103857478, LOC103851434, LOC103844091, LOC103840828, LOC103831094, LOC103866030, LOC103828995, LOC103849253, LOC103855595, LOC103869578,
LOC103862447, LOC103862123, LOC103831220, LOC103846579, LOC103839780, LOC103869449, LOC103870274, LOC103847483, LOC103856431, LOC103859748, LOC103829942, LOC103868608, LOC103837667, LOC103848273, LOC103837391, LOC103830778, LOC103843859, LOC103831595, LOC103840802, LOC103861118, LOC103856708, LOC103841058, LOC103873224, LOC103850036, LOC103843555,
LOC103834039, LOC103858026, LOC103867056, LOC103860026
